Organism: Helicobacter muridarum. Proteins placed by automatic annotation (unreviewed entries).

Sub-pathway: FAD from FMN
Step 1 of 1: FAD synthase (EC 2.7.7.2); riboflavin kinase (EC 2.7.1.26). Genes: ribF (NCTC12714_01216, A0A099TWK0)
  FMN + ATP + H(+) = FAD + diphosphate [RHEA:17237]
  riboflavin + ATP = FMN + ADP + H(+) [RHEA:14357]

Pathway: FAD biosynthesis (cofactor biosynthesis) in Helicobacter muridarum.
